Organism: Mus musculus
Source: Rat Genome Database Pathway Ontology annotations
Evidence codes: ISO sequence orthology

Genes annotated directly: ISO from SMPDB (33):
- Atp1a4 (ATPase, Na+/K+ transporting, alpha 4 polypeptide)
- Atp1b3 (ATPase, Na+/K+ transporting, beta 3 polypeptide)
- Slc22a2 (solute carrier family 22 (organic cation transporter), member 2)
- Scnn1b (sodium channel, nonvoltage-gated 1 beta)
- Slc7a7 (solute carrier family 7 (cationic amino acid transporter, y+ system), member 7)
- Scnn1g (sodium channel, nonvoltage-gated 1 gamma)
- Slc7a8 (solute carrier family 7 (cationic amino acid transporter, y+ system), member 8)
- Slc6a20b (solute carrier family 6 (neurotransmitter transporter), member 20B)
- Slc7a6 (solute carrier family 7 (cationic amino acid transporter, y+ system), member 6)
- Fxyd2 (FXYD domain-containing ion transport regulator 2)
- Slc3a1 (solute carrier family 3, member 1)
- Slc12a1 (solute carrier family 12, member 1)
- Slc7a9 (solute carrier family 7 (cationic amino acid transporter, y+ system), member 9)
- Slc14a2 (solute carrier family 14 (urea transporter), member 2)
- Atp1a3 (ATPase, Na+/K+ transporting, alpha 3 polypeptide)
- Slc1a1 (solute carrier family 1 (neuronal/epithelial high affinity glutamate transporter, system Xag), member 1)
- Scnn1a (sodium channel, nonvoltage-gated 1 alpha)
- Atp1b2 (ATPase, Na+/K+ transporting, beta 2 polypeptide)
- Aqp1 (aquaporin 1)
- Slc7a5 (solute carrier family 7 (cationic amino acid transporter, y+ system), member 5)
- Atp1b1 (ATPase, Na+/K+ transporting, beta 1 polypeptide)
- Atp1a2 (ATPase, Na+/K+ transporting, alpha 2 polypeptide)
- Aqp2 (aquaporin 2)
- Atp1b4 (ATPase Na+/K+ transporting, beta 4 polypeptide)
- Clcnka (chloride channel, voltage-sensitive Ka)
- Slc38a4 (solute carrier family 38, member 4)
- Atp1a1 (ATPase, Na+/K+ transporting, alpha 1 polypeptide)
- Nr3c2 (nuclear receptor subfamily 3, group C, member 2)
- Aqp3 (aquaporin 3)
- Slc22a6 (solute carrier family 22 (organic anion transporter), member 6)
- Slc12a6 (solute carrier family 12, member 6)
- Slc12a3 (solute carrier family 12, member 3)
- Slc3a2 (solute carrier family 3 (activators of dibasic and neutral amino acid transport), member 2)

Pathway: bendroflumethiazide pharmacodynamics pathway
The pathway of bendroflumethiazide-target interaction and of the biochemical or physiological responses to drug. The drug reduces sodium reabsorption in the distal convoluted tubule of kidney nephron. Genetic variations can cause differences in the response of the organism to the drug.
Identifier: PW:0002197
Parent terms: is a bendroflumethiazide drug pathway
